Organism: Rhododendron simsii. Proteins placed by automatic annotation (unreviewed entries).

Sub-pathway: acetoacetate from (S)-3-hydroxy-3-methylglutaryl-CoA
Step 1 of 1: hydroxymethylglutaryl-CoA lyase (EC 4.1.3.4). Genes: RHSIM_Rhsim13G0206000 (A0A834L898)
  (3S)-3-hydroxy-3-methylglutaryl-CoA = acetoacetate + acetyl-CoA [RHEA:24404]

Pathway: (S)-3-hydroxy-3-methylglutaryl-CoA degradation (metabolic intermediate metabolism) in Rhododendron simsii.
